Aco012922 targets
Ananas comosus, PlantRegMap

Method: promoter scan with the factor's binding motif, no further support

Genes with the motif in their promoter (431):
Aco000056 Aco000150 Aco000214 Aco000215 Aco000253 Aco000288 Aco000436 Aco000488 Aco000578 Aco000640 Aco000648 Aco000659 Aco000680 Aco000804 Aco000825 Aco000826 Aco000892 Aco000964 Aco000979 Aco001041 Aco001175 Aco001236 Aco001301 Aco001470 Aco001566
Aco001864 Aco001889 Aco002028 Aco002039 Aco002090 Aco002118 Aco002237 Aco002268 Aco002294 Aco002470 Aco002505 Aco002555 Aco002591 Aco002793 Aco002801 Aco002814 Aco002836 Aco002906 Aco002957 Aco003044 Aco003064 Aco003137 Aco003146 Aco003150 Aco003159
Aco003203 Aco003225 Aco003473 Aco003484 Aco003691 Aco003747 Aco003879 Aco003886 Aco003887 Aco003904 Aco003957 Aco004004 Aco004020 Aco004186 Aco004196 Aco004200 Aco004269 Aco004278 Aco004374 Aco004443 Aco004480 Aco004493 Aco004532 Aco004535 Aco004602
Aco004674 Aco004831 Aco004845 Aco004878 Aco004955 Aco004959 Aco005015 Aco005176 Aco005190 Aco005350 Aco005508 Aco005613 Aco005721 Aco005771 Aco005777 Aco005788 Aco005800 Aco005885 Aco005910 Aco005950 Aco005951 Aco006035 Aco006137 Aco006253 Aco006352
Aco006411 Aco006441 Aco006472 Aco006485 Aco006488 Aco006714 Aco006826 Aco006840 Aco006907 Aco006941 Aco006947 Aco006980 Aco007042 Aco007068 Aco007290 Aco007336 Aco007343 Aco007360 Aco007590 Aco007668 Aco007669 Aco007877 Aco008028 Aco008064 Aco008168
Aco008430 Aco008561 Aco008700 Aco008705 Aco008856 Aco008895 Aco008960 Aco008993 Aco009114 Aco009136 Aco009252 Aco009342 Aco009361 Aco009369 Aco009375 Aco009465 Aco009488 Aco009874 Aco009969 Aco009976 Aco010000 Aco010125 Aco010133 Aco010141 Aco010187
Aco010255 Aco010256 Aco010329 Aco010330 Aco010384 Aco010448 Aco010481 Aco010694 Aco010732 Aco010736 Aco011016 Aco011123 Aco011254 Aco011303 Aco011310 Aco011524 Aco011637 Aco011662 Aco011825 Aco011870 Aco011888 Aco011890 Aco012061 Aco012185 Aco012211
Aco012373 Aco012416 Aco012432 Aco012541 Aco012609 Aco012941 Aco013063 Aco013107 Aco013259 Aco013267 Aco013268 Aco013427 Aco013430 Aco013493 Aco013521 Aco013544 Aco013545 Aco013658 Aco013668 Aco013732 Aco013784 Aco013785 Aco013818 Aco013831 Aco013984
Aco013988 Aco014101 Aco014218 Aco014274 Aco014661 Aco014712 Aco014834 Aco014934 Aco014974 Aco014981 Aco015104 Aco015110 Aco015137 Aco015152 Aco015243 Aco015265 Aco015302 Aco015391 Aco015446 Aco015472 Aco015549 Aco015658 Aco015746 Aco015750 Aco015867
Aco015894 Aco015903 Aco015935 Aco016046 Aco016103 Aco016107 Aco016228 Aco016380 Aco016419 Aco016475 Aco016561 Aco016716 Aco016857 Aco016907 Aco016943 Aco016963 Aco017058 Aco017193 Aco017213 Aco017240 Aco017345 Aco017391 Aco017491 Aco017670 Aco017702
Aco017703 Aco017718 Aco017743 Aco017792 Aco017865 Aco017877 Aco017880 Aco017899 Aco017903 Aco017904 Aco017905 Aco018062 Aco018085 Aco018265 Aco018286 Aco018373 Aco018377 Aco018384 Aco018415 Aco018506 Aco018531 Aco018869 Aco018965 Aco019002 Aco019026
Aco019095 Aco019231 Aco019305 Aco019366 Aco019467 Aco019626 Aco019643 Aco019741 Aco019871 Aco019879 Aco019916 Aco019924 Aco019972 Aco019986 Aco019993 Aco020388 Aco020389 Aco020448 Aco020495 Aco020614 Aco020641 Aco020756 Aco020827 Aco020978 Aco021048
Aco021094 Aco021328 Aco021336 Aco021377 Aco021442 Aco021521 Aco021662 Aco021797 Aco021856 Aco021945 Aco021970 Aco021986 Aco022083 Aco022088 Aco022195 Aco022212 Aco022223 Aco022225 Aco022230 Aco022252 Aco022395 Aco022460 Aco022614 Aco022635 Aco022661
Aco022892 Aco022940 Aco022986 Aco023371 Aco023377 Aco023521 Aco023541 Aco023563 Aco023791 Aco023981 Aco024037 Aco024040 Aco024103 Aco024111 Aco024291 Aco024366 Aco024476 Aco024485 Aco024535 Aco024567 Aco024582 Aco024714 Aco024723 Aco024763 Aco024974
Aco024989 Aco025072 Aco025093 Aco025125 Aco025134 Aco025241 Aco025323 Aco025626 Aco026082 Aco026276 Aco026300 Aco026371 Aco026402 Aco026510 Aco026572 Aco026611 Aco026691 Aco026803 Aco026831 Aco026903 Aco026940 Aco027030 Aco027055 Aco027077 Aco027097
Aco027138 Aco027205 Aco027209 Aco027229 Aco027312 Aco027611 Aco027734 Aco027862 Aco027900 Aco027980 Aco028037 Aco028094 Aco028161 Aco028169 Aco028419 Aco028568 Aco028589 Aco028765 Aco028913 Aco029036 Aco029092 Aco029097 Aco029229 Aco029293 Aco029330
Aco029397 Aco029518 Aco029643 Aco029648 Aco029751 Aco029916 Aco029937 Aco029952 Aco029973 Aco030023 Aco030096 Aco030134 Aco030207 Aco030354 Aco030393 Aco030465 Aco030527 Aco030563 Aco030586 Aco030693 Aco030916 Aco030922 Aco031049 Aco031073 Aco031126
Aco031207 Aco031213 Aco031379 Aco031415 Aco031424 Aco031517
